Pentose phosphate pathway in Arsenicitalea aurantiaca

Class: Carbohydrate degradation. Proteins placed by automatic annotation (unreviewed entries).

Sub-pathway: D-ribose 5-phosphate from D-ribulose 5-phosphate (non-oxidative stage)
Step 1 of 1: ribose-5-phosphate isomerase (EC 5.3.1.6). Genes: rpiA (EMQ25_08685, A0A433XA23), rpiA (EMQ25_04820, A0A433XEG7)
  aldehydo-D-ribose 5-phosphate = D-ribulose 5-phosphate [RHEA:14657]

Sub-pathway: D-glyceraldehyde 3-phosphate and beta-D-fructose 6-phosphate from D-ribose 5-phosphate and D-xylulose 5-phosphate (non-oxidative stage)
Step 2 of 3: transaldolase (EC 2.2.1.2). Genes: fsa (EMQ25_10250, A0A433XAZ8)
  D-sedoheptulose 7-phosphate + D-glyceraldehyde 3-phosphate = D-erythrose 4-phosphate + beta-D-fructose 6-phosphate [RHEA:17053]

Sub-pathway: D-ribulose 5-phosphate from D-glucose 6-phosphate (oxidative stage)
Step 1 of 3: glucose-6-phosphate dehydrogenase (NADP(+)) (EC 1.1.1.49); glucose-6-phosphate dehydrogenase [NAD(P)(+)] (EC 1.1.1.363). Genes: zwf (EMQ25_15380, A0A433X3Z6)
  D-glucose 6-phosphate + NADP(+) = 6-phospho-D-glucono-1,5-lactone + NADPH + H(+) [RHEA:15841]
Step 2 of 3: 6-phosphogluconolactonase (EC 3.1.1.31). Genes: pgl (EMQ25_15375, A0A433X3X4)
  6-phospho-D-glucono-1,5-lactone + H2O = 6-phospho-D-gluconate + H(+) [RHEA:12556]
Step 3 of 3: phosphogluconate dehydrogenase (NADP(+)-dependent, decarboxylating) (EC 1.1.1.44). Genes: gndA (EMQ25_08015, A0A433XG72)
  6-phospho-D-gluconate + NADP(+) = D-ribulose 5-phosphate + CO2 + NADPH [RHEA:10116]
